Organism: Takifugu bimaculatus. Proteins placed by automatic annotation (unreviewed entries).

Sub-pathway: D-ribose 5-phosphate from beta-D-ribopyranose
Step 2 of 2: ribokinase (EC 2.7.1.15). Genes: RBKS (fugu_017006, A0A4Z2BUL6)
  D-ribose + ATP = D-ribose 5-phosphate + ADP + H(+) [RHEA:13697]

Pathway: D-ribose degradation (carbohydrate metabolism) in Takifugu bimaculatus.
